Methylglyoxal Metabolism in Rheinheimera salexigens KH87
Subsystem of EMBL GEMs Rheinheimera salexigens KH87, a genome-scale metabolic model of Rheinheimera salexigens KH87. It holds 4 reactions and 5 genes.
The model file names no subsystems; reactions are grouped by the subsystem or pathway that their identifiers have in BiGG, VMH, KEGG or MetaCyc, so a group may be only a fragment of its pathway.

- Dihydroxyacetone phosphate → Methylglyoxal + Phosphate in the cytosol. Methylglyoxal synthase (EC 4.2.3.3), encoded by WP_070047940.1 (can also be spontaneous).
- H+ + Methylglyoxal + NADPH → Acetol + NADP+ in the cytosol. Aldose reductase (methylglyoxal) (EC 1.1.1.-), encoded by WP_070048981.1.
- Reduced glutathione + Methylglyoxal → (R)-S-Lactoylglutathione in the cytosol. Lactoylglutathione lyase (EC 4.4.1.5), encoded by WP_070049074.1.
- H2O + (R)-S-Lactoylglutathione → Reduced glutathione + H+ + D-Lactate in the cytosol. Hydroxyacylglutathione hydrolase (EC 3.1.2.6), encoded by WP_070048865.1 or WP_083256689.1.

Genes: WP_070048981.1, WP_070048865.1, WP_083256689.1, WP_070049074.1, WP_070047940.1